MapMan bin: RNA processing > RNA modification > tRNA methylation > TRM7-TRM732/TRM734 tRNA cytidine/guanosine-methyltransferase complex
Species: Oryza brachyantha
Database: MapMan bin assignment (PLAZA 5.0)
Identifier: 16.5.7.2
Parent bin: RNA processing > RNA modification > tRNA methylation
Child terms with annotated genes: RNA processing > RNA modification > tRNA methylation > TRM7-TRM732/TRM734 tRNA cytidine/guanosine-methyltransferase complex > component TRM7 (1); RNA processing > RNA modification > tRNA methylation > TRM7-TRM732/TRM734 tRNA cytidine/guanosine-methyltransferase complex > component TRM732 (1); RNA processing > RNA modification > tRNA methylation > TRM7-TRM732/TRM734 tRNA cytidine/guanosine-methyltransferase complex > component TRM734 (1)

RNA processing > RNA modification > tRNA methylation > TRM7-TRM732/TRM734 tRNA cytidine/guanosine-methyltransferase complex > component TRM7 (1):
LOC102709094

RNA processing > RNA modification > tRNA methylation > TRM7-TRM732/TRM734 tRNA cytidine/guanosine-methyltransferase complex > component TRM732 (1):
LOC102702585

RNA processing > RNA modification > tRNA methylation > TRM7-TRM732/TRM734 tRNA cytidine/guanosine-methyltransferase complex > component TRM734 (1):
OB03G10930
